Organism: Desulfonema limicola 5ac10, genome GCF_017377355.1 (Thermodesulfobacteriota); 9 of 12 orthologous groups of one pathway present.

- AtpA, FoF1-type ATP synthase, alpha subunit (COG0056; EC 7.1.2.2): dnl_RS03705 (WP_207690418.1, 505 aa)
  ATP + H2O + 4 H(+)(in) = ADP + phosphate + 5 H(+)(out)
- AtpD, FoF1-type ATP synthase, beta subunit (COG0055; EC 7.1.2.2): dnl_RS03715 (WP_207690420.1, 472 aa)
  ATP + H2O + 4 H(+)(in) = ADP + phosphate + 5 H(+)(out)
- AtpG, FoF1-type ATP synthase, gamma subunit (COG0224; EC 7.1.2.2): dnl_RS03710 (WP_207690419.1, 299 aa)
  ATP + H2O + 4 H(+)(in) = ADP + phosphate + 5 H(+)(out)
- AtpH, FoF1-type ATP synthase, delta subunit (COG0712; EC 7.1.2.2): dnl_RS03700 (WP_207690417.1, 183 aa)
  ATP + H2O + 4 H(+)(in) = ADP + phosphate + 5 H(+)(out)
- AtpC, FoF1-type ATP synthase, epsilon subunit (COG0355; EC 7.1.2.2): dnl_RS03720 (WP_207690421.1, 140 aa)
  ATP + H2O + 4 H(+)(in) = ADP + phosphate + 5 H(+)(out)
- AtpB, FoF1-type ATP synthase, membrane subunit a (COG0356; EC 7.1.2.2): dnl_RS00350 (WP_207689803.1, 229 aa), dnl_RS01775 (WP_207690066.1, 224 aa)
  ATP + H2O + 4 H(+)(in) = ADP + phosphate + 5 H(+)(out)
- AtpF, FoF1-type ATP synthase, membrane subunit b or b' (COG0711; EC 7.1.2.2): dnl_RS01755 (WP_207690062.1, 194 aa), dnl_RS01760 (WP_207690063.1, 150 aa), dnl_RS03690 (WP_246514936.1, 132 aa), dnl_RS03695 (WP_246514868.1, 205 aa)
  ATP + H2O + 4 H(+)(in) = ADP + phosphate + 5 H(+)(out)
- AtpE, FoF1-type ATP synthase, membrane subunit c/Archaeal/vacuolar-type H+-ATPase, subunit K (COG0636; EC 7.1.2.2): dnl_RS00355 (WP_207689804.1, 95 aa), dnl_RS01765 (WP_207690064.1, 82 aa), dnl_RS01770 (WP_207690065.1, 324 aa)
  ATP + H2O + 4 H(+)(in) = ADP + phosphate + 5 H(+)(out)
- AtpZ, FoF1-type ATP synthase AtpZ/Atp1/AtpQ subunit, putative Ca2+/Mg2+ transporter (COG5336; EC 7.1.2.2): dnl_RS00340 (WP_207689801.1, 72 aa), dnl_RS01785 (WP_207690068.1, 89 aa)
  ATP + H2O + 4 H(+)(in) = ADP + phosphate + 5 H(+)(out)
Not found in this genome: AtpI (COG3312), Atp1 (COG5756), AtpR (COG5757)

Pathway or system: FoF1-type ATP synthase.
